EMBL GEMs Bacillus psychrosaccharolyticus ATCC 23296: Glycolysis / Gluconeogenesis
Organism: Bacillus psychrosaccharolyticus ATCC 23296
22 reactions and 31 genes.
The model file names no subsystems; reactions are grouped by the subsystem or pathway that their identifiers have in BiGG, VMH, KEGG or MetaCyc, so a group may be only a fragment of its pathway.

1. Alcohol dehydrogenase (ethanol, NADP), EC 1.1.1.1, 1.1.1.184, 1.1.1.2
   Ethanol + NADP+ <-> Acetaldehyde + H+ + NADPH  (cytosol)
   Genes: WP_040375432.1

2. Enolase, EC 4.2.1.11
   D-Glycerate 2-phosphate <-> H2O + Phosphoenolpyruvate  (cytosol)
   Genes: WP_040375831.1

3. Pyruvate kinase, EC 2.7.1.40
   ADP + H+ + Phosphoenolpyruvate -> ATP + Pyruvate  (cytosol)
   Genes: WP_040376515.1

4. L-lactate dehydrogenase, EC 1.1.1.27
   L-Lactate + NAD+ <-> H+ + NADH + Pyruvate  (cytosol)
   Genes: WP_040373302.1

5. Pyruvate dehydrogenase, EC 2.3.1.12
   CoA + NAD+ + Pyruvate -> Acetyl-CoA + CO2 + NADH  (cytosol)
   Genes: WP_040373479.1 and WP_040373480.1 and WP_040373481.1 and WP_040373482.1

6. Glucose 6 phosphate isomerase, EC 5.3.1.9
   Beta D glucose 6 phosphate <-> D-Fructose 6-phosphate  (cytosol)

7. Phosphofructokinase, EC 2.7.1.11
   ATP + D-Fructose 6-phosphate -> ADP + D-Fructose 1,6-bisphosphate + H+  (cytosol)
   Genes: WP_040376514.1

8. Fructose-bisphosphate aldolase, EC 4.1.2.13
   D-Fructose 1,6-bisphosphate <-> Dihydroxyacetone phosphate + Glyceraldehyde 3-phosphate  (cytosol)
   Genes: WP_040372693.1 or WP_040374746.1 or WP_040376190.1

9. Triose-phosphate isomerase, EC 5.3.1.1
   Dihydroxyacetone phosphate <-> Glyceraldehyde 3-phosphate  (cytosol)
   Genes: WP_040375829.1

10. Glyceraldehyde-3-phosphate dehydrogenase, EC 1.2.1.59
   Glyceraldehyde 3-phosphate + NAD+ + Phosphate <-> 3-Phospho-D-glyceroyl phosphate + H+ + NADH  (cytosol)
   Genes: WP_040375827.1

11. Glyceraldehyde-3-phosphate dehydrogenase (NAD(P)+) (phosphorylating), EC 1.2.1.59
   3-Phospho-D-glyceroyl phosphate + H+ + NADPH -> Glyceraldehyde 3-phosphate + NADP+ + Phosphate  (cytosol)
   Genes: WP_040373415.1

12. Fructose-bisphosphatase, EC 3.1.3.11
   D-Fructose 1,6-bisphosphate + H2O -> D-Fructose 6-phosphate + Phosphate  (cytosol)
   Genes: WP_040373473.1

13. Glucose-6-phosphate isomerase, EC 5.3.1.9
   D-Glucose 6-phosphate <-> D-Fructose 6-phosphate  (cytosol)
   Genes: WP_040374864.1

14. Glycine-cleavage complex, EC 1.8.1.4
   NAD+ + Dihydrolipolprotein -> H+ + NADH + Lipoylprotein  (cytosol)
   Genes: WP_040373482.1

15. Phosphoglycerate mutase, EC 5.4.2.12
   D-Glycerate 2-phosphate <-> 3-Phospho-D-glycerate  (cytosol)
   Genes: WP_040374655.1 or WP_040375608.1 or WP_081704819.1

16. Glucose-6-phosphate phosphatase, EC 3.1.3.9
   D-Glucose 6-phosphate + H2O -> D-Glucose + Phosphate  (cytosol)
   Genes: WP_040374381.1

17. Hexokinase (D-glucose:ATP), EC 2.7.1.2
   ATP + D-Glucose -> ADP + D-Glucose 6-phosphate + H+  (cytosol)
   Genes: WP_040373776.1 or WP_040374266.1 or WP_040375508.1 or WP_040376390.1

18. 1,4-alpha-glucan branching enzyme (glycogen -> bglycogen), EC 2.4.1.18
   Glycogen -> Branching glycogen  (cytosol)
   Genes: WP_040375578.1

19. Glycogen debranching enzyme (bglycogen -> glycogen), EC 2.4.1.18
   Branching glycogen -> Glycogen  (cytosol)

20. Glycogen phosphorylase
   Glycogen + Phosphate -> D-Glucose 1-phosphate  (cytosol)
   Genes: WP_040375578.1

21. Glucose-1-phosphate adenylyltransferase, EC 2.7.7.27
   ATP + D-Glucose 1-phosphate + H+ -> ADPglucose + Diphosphate  (cytosol)
   Genes: WP_040373438.1 or WP_040375579.1 or WP_040375580.1

22. Glycogen synthase (ADPGlc), EC 2.4.1.21
   ADPglucose -> ADP + Glycogen + H+  (cytosol)
   Genes: WP_040375581.1 or WP_040376265.1